Organism: Marchantia polymorpha
Source: MapMan bin assignment (MapMan store resource 538)

Dioxygenase (2):
mapoly0031s0055, mapoly0089s0042

MapMan bin: Lipid metabolism > fatty acid metabolism > fatty acid degradation > alpha-oxidation
Identifier: 5.1.9.4
Parent bin: Lipid metabolism > fatty acid metabolism > fatty acid degradation
Child terms with annotated genes: Lipid metabolism > fatty acid metabolism > fatty acid degradation > alpha-oxidation > alpha dioxygenase (2)
